Organism: Thellungiella parvula
Source: TparvulaCyc enzyme list, placed on PMN pathways by enzyme name (computationally predicted pathway/genome database)

Reaction steps:
1. 1,4-dihydroxy-2-naphthoate + an oxidized electron carrier => 2-carboxy-1,4-naphthoquinone + a reduced two electron carrier
   no enzyme is linked to this step in the database
2. 2-carboxy-1,4-naphthoquinone + phytyl diphosphate + H+ => demethylphylloquinone + diphosphate + CO2 (EC 2.5.1.130)
   enzyme: 1,4-dihydroxy-2-naphthoate phytyltransferase, encoded by TP_UN0430_001
3. demethylphylloquinone + NADPH + H+ => demethylphylloquinol + NADP+ (EC 1.6.5.12)
   enzyme: demethylphylloquinone dehydrogenase, encoded by TP6G34130
4. S-adenosyl-L-methionine + demethylphylloquinol => phylloquinol + S-adenosyl-L-homocysteine + H+ (EC 2.1.1.329)
   enzyme: demethylphylloquinol methyltransferase, encoded by TP1G20810

Genes (3): TP_UN0430_001, TP6G34130, TP1G20810

Pathway name: phylloquinol biosynthesis

Identifier: PWY-5027
Synonyms: vitamin K1 biosynthesis; phylloquinone biosynthesis
Pathway class: Phylloquinol Biosynthesis; Vitamin Biosynthesis
Part of: superpathway of phylloquinol biosynthesis
Linked pathways: 1,4-dihydroxy-2-naphthoate -> 1,4-dihydroxy-2-naphthoate biosynthesis II (plants); chorismate -> chorismate biosynthesis I
Evidence in the reference record: computational

Summary (from the reference record of this pathway):
General background: Phylloquinone (vitamin K1, 2-methyl-3-phytyl-1,4-naphthoquinone) acts as the electron transfer cofactor A1 of photosystem I (PS I) in higher plants and cyanobacteria. In microbial organisms a very similar compound menaquinone (menaquinol-8 biosynthesis) plays an essential role in several anaerobic electron transport systems [PMID 8626063]. The chemical structure of menaquinone (vitamin K2) exhibits a partly unsaturated predominantly C-40 side chain whereas phylloquinone consists of a mostly saturated, C-20 phytyl side chain [PMID 15686525]. The biosynthesis of phylloquinone was studied in detail in the cyanobacteria Synechocystis sp. PCC 6803 and the genes encoding enzymes of this pathway were identified by comparison with genes encoding enzymes of the menaquinone biosynthetic pathway in Escherichia coli [PMID 8626063]. With the isolation and functional confirmation of the homolog genes in Synechocystis encoding for phytyl transferase, 1,4-dihydroxy-2-naphthoate synthase [PMID 10722690], 2-phytyl-1,4-naphthoquinone methyltransferase [PMID 11772039], SHCHC synthase and o-succinylbenzoic acid-CoA synthase most of the enzymatic steps of the phylloquinone bisoynthesis have been determined and proven to be highly identical with those in the menaquinone biosynthesis. The biosynthesis of certain components of the multienzyme complex PS I of cyanobacteria and plants such as phylloquinone have been found to follow analogous routes including corresponding enzymatic activities which reflects the function and phylogenetic origin of PS I in photosynthetic species. About the pathway: The enzymatic steps involved in the biosynthesis of phylloquinone in cyanobacteria and plants are almost identical to the biosynthetic route leading to the microbial complement menaquinone. However, it has been demonstrated in cell suspensions of Galium mollugo that the formation of the key intermediate 1,4-dihydroxy-2-naphtoate (DHNA) preferably occurs via 4-(2'-carboxyphenyl)-4-oxobutyryl CoA. The o-succinylbenzoate CoA ligase catalyzes the attachment of the CoA to the C1 of the side chain of o-succinylbenzoate (OSB), creating the "aliphatic" variant of o-succinylbenzoate-CoA instead of forming the "aromatic" isomer where the CoA ester is attached to the aromatic carboxyl group. The following reaction, the prenylation of DHNA is the discernible step between phylloquinone and menaquinone biosynthesis. The DHNA phytyltransferase catalyzes the attachment of a C-20 phytyl side chain leading to demethylphylloquinone [PMID 15686525], whereas the microbial DHNA octaprenyltransferase attaches a C-40 side chain forming demethylmenaquinone-8. It has been found that phylloquinone is not absolutely required for efficient electron transfer in PS I [PMID 10722690]. In Synechocystis sp. PCC 6803 benzoquinones such as plastoquinone-9, usually acting as secondary electron acceptor in PS II [PMID 11470786] [PMID 15681848] can efficiently replace phylloquinone in the A1-site of PS I as a one-electron cofactor. However, as shown in an Arabidopsis mutant the deficiency of phylloquinone causes distortions in the thylakoid structure of chloroplasts, may abolish PS I and affects the functionality of PS II [PMID 15686525].
